Organism: Desulforamulus putei DSM 12395. Proteins placed by automatic annotation (unreviewed entries).

Member: pyridoxal 5'-phosphate synthase (glutamine hydrolyzing) (EC 4.3.3.6). Genes: pdxS (SAMN02745133_01825, A0A1M4YYB4)
  aldehydo-D-ribose 5-phosphate + D-glyceraldehyde 3-phosphate + L-glutamine = pyridoxal 5'-phosphate + L-glutamate + phosphate + 3 H2O + H(+) [RHEA:31507]
Member: pyridoxal 5'-phosphate synthase (glutamine hydrolyzing) (EC 4.3.3.6); glutaminase (EC 3.5.1.2). Genes: pdxT (SAMN02745133_01826, A0A1M4YYQ9)
  aldehydo-D-ribose 5-phosphate + D-glyceraldehyde 3-phosphate + L-glutamine = pyridoxal 5'-phosphate + L-glutamate + phosphate + 3 H2O + H(+) [RHEA:31507]
  L-glutamine + H2O = L-glutamate + NH4(+) [RHEA:15889]

Pathway: pyridoxal 5'-phosphate biosynthesis (cofactor biosynthesis) in Desulforamulus putei DSM 12395.
